# Biosynthesis of unsaturated fatty acids - Kwoniella pini
KEGG pathway kpin01040
Organism: Kwoniella pini (Eukaryotes > Fungi > Basidiomycetes > Tremellomycetes)
Derived from the reference map by orthology, which does not show that the pathway is active here.
Class: Metabolism > Lipid metabolism

## beta-Oxidation, peroxisome, VLCFA (module M00861, partly present)
(1) (6Z,9Z,12Z,15Z,18Z,21Z)-Tetracosahexaenoyl-CoA => (2E,6Z,9Z,12Z,15Z,18Z,21Z)-Tetracosaheptaenoyl-CoA. (6Z,9Z,12Z,15Z,18Z,21Z)-Tetracosahexaenoyl-CoA + Oxygen <=> (2E,6Z,9Z,12Z,15Z,18Z,21Z)-Tetracosaheptaenoyl-CoA + Hydrogen peroxide (R07934, EC 1.3.3.6). Catalysed by acyl-CoA oxidase: I206_105171 (30172288).
(2) (2E,6Z,9Z,12Z,15Z,18Z,21Z)-Tetracosaheptaenoyl-CoA => (3R,6Z,9Z,12Z,15Z,18Z,21Z)-3-Hydroxytetracosahexaenoyl-CoA. Reaction R07935. No gene is listed for this step.
(3) (3R,6Z,9Z,12Z,15Z,18Z,21Z)-3-Hydroxytetracosahexaenoyl-CoA => (6Z,9Z,12Z,15Z,18Z,21Z)-3-Oxotetracosahexaenoyl-CoA. Reaction R07936. No gene is listed for this step.
(4) (6Z,9Z,12Z,15Z,18Z,21Z)-3-Oxotetracosahexaenoyl-CoA => (4Z,7Z,10Z,13Z,16Z,19Z)-Docosahexaenoyl-CoA. (4Z,7Z,10Z,13Z,16Z,19Z)-Docosahexaenoyl-CoA + Acetyl-CoA <=> CoA + (6Z,9Z,12Z,15Z,18Z,21Z)-3-Oxotetracosahexaenoyl-CoA (R07937, EC 2.3.1.16). Catalysed by acetyl-CoA acyltransferase 1: I206_101196 (30168496).
(5) New starting compound: (6Z,9Z,12Z,15Z,18Z)-Tetracosapentaenoyl-CoA => (2E,6Z,9Z,12Z,15Z,18Z)-Tetracosahexaenoyl-CoA. (6Z,9Z,12Z,15Z,18Z)-Tetracosapentaenoyl-CoA + Oxygen <=> (2E,6Z,9Z,12Z,15Z,18Z)-Tetracosahexaenoyl-CoA + Hydrogen peroxide (R07950, EC 1.3.3.6). Catalysed by acyl-CoA oxidase: I206_105171.
(6) (2E,6Z,9Z,12Z,15Z,18Z)-Tetracosahexaenoyl-CoA => (3R,6Z,9Z,12Z,15Z,18Z)-3-Hydroxytetracosapentaenoyl-CoA. Reaction R07951. No gene is listed for this step.
(7) (3R,6Z,9Z,12Z,15Z,18Z)-3-Hydroxytetracosapentaenoyl-CoA => (6Z,9Z,12Z,15Z,18Z)-3-Oxotetracosapentaenoyl-CoA. Reaction R07952. No gene is listed for this step.
(8) (6Z,9Z,12Z,15Z,18Z)-3-Oxotetracosapentaenoyl-CoA => (4Z,7Z,10Z,13Z,16Z)-Docosapentaenoyl-CoA. (4Z,7Z,10Z,13Z,16Z)-Docosapentaenoyl-CoA + Acetyl-CoA <=> CoA + (6Z,9Z,12Z,15Z,18Z)-3-Oxotetracosapentaenoyl-CoA (R07953, EC 2.3.1.16). Catalysed by acetyl-CoA acyltransferase 1: I206_101196.

## Further reactions
  3-Oxostearoyl-CoA + NADPH + H+ => NADP+ + 3-Hydroxyoctadecanoyl-CoA. 3-Oxostearoyl-CoA + NADPH + H+ <=> 3-Hydroxyoctadecanoyl-CoA + NADP+ (R07759, EC 1.1.1.330). Catalysed by 17beta-estradiol 17-dehydrogenase / very-long-chain 3-oxoacyl-CoA reductase: I206_103813 (30176134).
  3-Hydroxyoctadecanoyl-CoA => (2E)-Octadecenoyl-CoA. 3-Hydroxyoctadecanoyl-CoA <=> (2E)-Octadecenoyl-CoA + H2O (R07760, EC 4.2.1.134). Catalysed by very-long-chain (3R)-3-hydroxyacyl-CoA dehydratase: I206_107385 (30174080).
  NADPH + H+ + (2E)-Octadecenoyl-CoA => Stearoyl-CoA. (2E)-Octadecenoyl-CoA + NADPH + H+ <=> Stearoyl-CoA + NADP+ (R07761, EC 1.3.1.93). Catalysed by very-long-chain enoyl-CoA reductase: I206_107741 (30174444).
  Stearoyl-CoA => Oleoyl-CoA. Stearoyl-CoA + 2 Ferrocytochrome b5 + Oxygen + 2 H+ <=> Oleoyl-CoA + 2 Ferricytochrome b5 + 2 H2O (R02222, EC 1.14.19.1). Catalysed by stearoyl-CoA desaturase (Delta-9 desaturase): I206_101930 (30175348), I206_106763 (30175718).
  Links Oleoyl-CoA and Linoleoyl-CoA. Oleoyl-CoA + 2 Ferrocytochrome b5 + Oxygen + 2 H+ <=> Linoleoyl-CoA + 2 Ferricytochrome b5 + 2 H2O (R11043, EC 1.14.19.6). Catalysed by omega-6 fatty acid desaturase / acyl-lipid omega-6 desaturase (Delta-12 desaturase): I206_104739 (30170646).
  Palmitoyl-CoA => Palmitoleoyl-CoA. Palmitoyl-CoA + 2 Ferrocytochrome b5 + Oxygen + 2 H+ <=> Palmitoleoyl-CoA + 2 Ferricytochrome b5 + 2 H2O (R12173, EC 1.14.19.1). Catalysed by stearoyl-CoA desaturase (Delta-9 desaturase): I206_101930, I206_106763.
